Oxidative Phosphorylation in Gynuella sunshinyii YC6258
Subsystem of EMBL GEMs Gynuella sunshinyii YC6258, a genome-scale metabolic model of Gynuella sunshinyii YC6258. It holds 24 reactions and 53 genes.
The model file names no subsystems; reactions are grouped by the subsystem or pathway that their identifiers have in BiGG, VMH, KEGG or MetaCyc, so a group may be only a fragment of its pathway.

reaction | equation | compartment | EC | gene rule | PMID
ATP synthase (four protons for one ATP) (periplasm) | ADP [cytosol] + Phosphate [cytosol] + 4 H+ [periplasm] => ATP [cytosol] + 3 H+ [cytosol] + H2O [cytosol] | several | 3.6.3.14 | WP_044615775.1 and WP_044615776.1 and WP_044615777.1 and WP_044615778.1 and WP_044615779.1 and WP_044615780.1 and WP_044615781.1 and WP_044615782.1 | -
Cytochrome oxidase bd (ubiquinol-8: 2 protons) | 2 H+ [cytosol] + 0.5 O2 [cytosol] + Ubiquinol-8 [cytosol] => H2O [cytosol] + Ubiquinone-8 [cytosol] + 2 H+ [extracellular space] | several | - | WP_044619530.1 and WP_044619531.1 | -
Cytochrome oxidase bd (ubiquinol-8: 2 protons) (periplasm) | 2 H+ [cytosol] + 0.5 O2 [cytosol] + Ubiquinol-8 [cytosol] => H2O [cytosol] + Ubiquinone-8 [cytosol] + 2 H+ [periplasm] | several | - | (WP_044616233.1 and WP_044619791.1) or (WP_044619530.1 and WP_044619531.1) | -
Formate dehydrogenase (quinone-8: 2 protons) | Formate [cytosol] + 3 H+ [cytosol] + Ubiquinone-8 [cytosol] => CO2 [cytosol] + Ubiquinol-8 [cytosol] + 2 H+ [extracellular space] | several | 1.2.2.1 | WP_044615279.1 | -
Glycerol-3-phosphate dehydrogenase (ubiquinone-8) | Glycerol 3-phosphate + Ubiquinone-8 => Dihydroxyacetone phosphate + Ubiquinol-8 | cytosol | - | WP_044617444.1 | -
Glucose dehydrogenase (ubiquinone-8 as acceptor) (periplasm) | Ubiquinone-8 [cytosol] + D-Glucose [periplasm] + H2O [periplasm] => Ubiquinol-8 [cytosol] + D-Gluconate [periplasm] + H+ [periplasm] | several | - | WP_082070804.1 | -
L-Lactate dehydrogenase (ubiquinone) | L-Lactate + Ubiquinone-8 => Pyruvate + Ubiquinol-8 | cytosol | 1.1.2.3 | WP_044618233.1 and WP_044618234.1 and WP_052830405.1 | -
NADH dehydrogenase (ubiquinone-8 ) | H+ + NADH + Ubiquinone-8 => NAD+ + Ubiquinol-8 | cytosol | - | WP_044618845.1 | -
NADH dehydrogenase (demethylmenaquinone-8 & 0 protons) | 2-Demethylmenaquinone 8 + H+ + NADH => 2-Demethylmenaquinol 8 + NAD+ | cytosol | - | WP_044618845.1 | -
NADPH Quinone Reductase (Ubiquinone-8) | H+ + NADPH + Ubiquinone-8 => NADP+ + Ubiquinol-8 | cytosol | - | WP_044619937.1 or WP_044620315.1 | -
NADPH Quinone Reductase (2-Demethylmenaquinone-8) | 2-Demethylmenaquinone 8 + H+ + NADPH => 2-Demethylmenaquinol 8 + NADP+ | cytosol | - | WP_044619937.1 | -
NAD transhydrogenase | NAD+ + NADPH => NADH + NADP+ | cytosol | 1.6.1.3 | WP_044617636.1 or (WP_044617156.1 and WP_044617157.1) | -
Nitrite Reductase (NADH) | 5 H+ + 3 NADH + Nitrite => 2 H2O + 3 NAD+ + Ammonium | cytosol | 1.7.1.4 | WP_044616610.1 and WP_044616611.1 | -
NAD(P) transhydrogenase | NADH [cytosol] + NADP+ [cytosol] + 2 H+ [extracellular space] => 2 H+ [cytosol] + NAD+ [cytosol] + NADPH [cytosol] | several | 1.6.1.1 | WP_044617156.1 and WP_044617157.1 | -
NAD(P) transhydrogenase (periplasm) | NADH [cytosol] + NADP+ [cytosol] + 2 H+ [periplasm] => 2 H+ [cytosol] + NAD+ [cytosol] + NADPH [cytosol] | several | 1.6.1.1 | WP_044617156.1 and WP_044617157.1 | -
Thioredoxin reductase (NADPH) | H+ + NADPH + Oxidized thioredoxin => NADP+ + Reduced thioredoxin | cytosol | 1.8.1.9 | WP_044615624.1 or WP_044616975.1 or WP_044619839.1 or WP_044620356.1 or WP_044620393.1 or WP_082070596.1 or (WP_044615624.1 and WP_044616975.1) or (WP_044616975.1 and WP_044619823.1) | -
CYO1b | 0.5 O2 + 2 Ferrocytochrome c C42H53FeN8O6S2 => H2O + 2 Ferricytochrome c | cytosol | - | (WP_044615760.1 and WP_044615761.1 and WP_044615762.1 and WP_044615763.1) or (WP_044617109.1 and WP_044617110.1 and WP_044617111.1 and WP_044617112.1) | -
CYO1 KT | 2 H+ [cytosol] + Ubiquinol-8 [cytosol] + 2 Ferricytochrome c [cytosol] => Ubiquinone-8 [cytosol] + 2 H+ [periplasm] + 2 Ferrocytochrome c C42H53FeN8O6S2 [cytosol] | several | - | WP_044616617.1 and WP_044616618.1 and WP_044616619.1 | -
Cytochrome oxidase bd (menaquinol-8: 2 protons) (periplasm) | 2 H+ [cytosol] + Menaquinol 8 [cytosol] + 0.5 O2 [cytosol] => H2O [cytosol] + Menaquinone 8 [cytosol] + 2 H+ [periplasm] | several | - | WP_044619530.1 and WP_044619531.1 | -
L-Lactate dehydrogenase (menaquinone) | L-Lactate + Menaquinone 8 => Menaquinol 8 + Pyruvate | cytosol | 1.1.2.3 | WP_044618233.1 and WP_044618234.1 and WP_052830405.1 | -
NADH dehydrogenase (menaquinone-8 & 0 protons) | H+ + Menaquinone 8 + NADH => Menaquinol 8 + NAD+ | cytosol | - | WP_044617540.1 or WP_044618845.1 | -
NADPH Quinone Reductase (Menaquinone-8) | H+ + Menaquinone 8 + NADPH => Menaquinol 8 + NADP+ | cytosol | - | WP_044617540.1 or WP_044619937.1 | -
Fumarate reductase | Fumarate + Ubiquinol-8 => Ubiquinone-8 + Succinate | cytosol | - | WP_044618326.1 and WP_044618327.1 and WP_044618328.1 and WP_044618329.1 | -
Succinate dehydrogenase (irreversible) | Ubiquinone-8 + Succinate => Fumarate + Ubiquinol-8 | cytosol | - | WP_044617688.1 and WP_044617689.1 and WP_044617690.1 and WP_044620064.1 | -